Organism: Eucalyptus grandis
Source: MapMan bin assignment (PLAZA 5.0)

Genes assigned to this bin (1):
- LOC104440666 (histidinol dehydrogenase, chloroplastic)

MapMan bin: Amino acid metabolism > biosynthesis > glutamate family > histidine > histidinol dehydrogenase
Identifier: 4.1.1.2.9
Parent bin: Amino acid metabolism > biosynthesis > glutamate family > histidine
